EMBL GEMs Loktanella fryxellensis DSM 16213: Folate Metabolism
Organism: Loktanella fryxellensis DSM 16213
14 reactions and 10 genes.
The model file names no subsystems; reactions are grouped by the subsystem or pathway that their identifiers have in BiGG, VMH, KEGG or MetaCyc, so a group may be only a fragment of its pathway.

1. Alkaline phosphatase  Dihydroneopterin, EC 3.1.3.1
   2-Amino-4-hydroxy-6-(erythro-1,2,3-trihydroxypropyl)dihydropteridine triphosphate + 3 H2O -> Dihydroneopterin + 2 H+ + 3 Phosphate  (cytosol)
   Genes: WP_089898411.1

2. Glycolaldehyde dehydrogenase, EC 1.2.1.21
   Glycolaldehyde + H2O + NAD+ -> Glycolate + 2 H+ + NADH  (cytosol)
   Genes: WP_089901032.1

3. 2-amino-4-hydroxy-6-hydroxymethyldihydropteridine diphosphokinase
   ATP + 2 Amino 4 hydroxy 6 hydroxymethyl 7 8 dihydropteridine -> AMP + H+ + 2 Amino 4 hydroxy 6 hydroxymethyl 7 8 dihydropteridine diphosphate  (cytosol)
   Genes: WP_089905187.1

4. Dihydropteroate synthase, EC 2.5.1.15
   4-Aminobenzoate + 2 Amino 4 hydroxy 6 hydroxymethyl 7 8 dihydropteridine diphosphate -> Dihydropteroate + Diphosphate  (cytosol)
   Genes: WP_089903953.1 or WP_089905187.1

5. Methylenetetrahydrofolate dehydrogenase (NADP), EC 1.5.1.5
   5,10-Methylenetetrahydrofolate + NADP+ <-> 5,10-Methenyltetrahydrofolate + NADPH  (cytosol)
   Genes: WP_089903577.1

6. Methenyltetrahydrofolate cyclohydrolase, EC 3.5.4.9
   H2O + 5,10-Methenyltetrahydrofolate <-> 10-Formyltetrahydrofolate + H+  (cytosol)
   Genes: WP_089903577.1 or WP_089903580.1

7. Formyltetrahydrofolate deformylase, EC 3.5.1.10
   10-Formyltetrahydrofolate + H2O -> Formate + H+ + 5,6,7,8-Tetrahydrofolate  (cytosol)
   Genes: WP_089899168.1

8. Formate-tetrahydrofolate ligase, EC 6.3.4.3
   ATP + Formate + 5,6,7,8-Tetrahydrofolate -> 10-Formyltetrahydrofolate + ADP + Phosphate  (cytosol)
   Genes: WP_089903580.1

9. Tetrahydrofolate aminomethyltransferase, EC 2.1.2.10
   H2O + 5,10-Methenyltetrahydrofolate -> 5-Formyltetrahydrofolate + H+  (cytosol)
   Genes: WP_089897929.1

10. Aminomethyltransferase, EC 2.1.2.10
   5-Formyltetrahydrofolate + H+ -> H2O + 5,10-Methenyltetrahydrofolate  (cytosol)
   Genes: WP_089899009.1

11. 5 formethyltetrahydrofolate cyclo ligase, EC 6.3.3.2
   5-Formyltetrahydrofolate + ATP -> ADP + 5,10-Methenyltetrahydrofolate + Phosphate  (cytosol)
   Genes: WP_089899009.1

12. 5-Formyltetrahydrofolate, EC 2.1.2.5
   5-Formyltetrahydrofolate + L-Glutamate + H+ -> 5,6,7,8-Tetrahydrofolate + N-Formyl-L-glutamate  (cytosol)

13. 5,10-methylenetetrahydrofolate reductase (NADH), EC 1.5.1.20
   2 H+ + 5,10-Methylenetetrahydrofolate + NADH -> 5-Methyltetrahydrofolate + NAD+  (cytosol)
   Genes: WP_089904132.1

14. 5,10-methylenetetrahydrofolate reductase (NADH), EC 1.5.1.20
   H+ + 5,10-Methylenetetrahydrofolate + NADH -> 5-Methyltetrahydrofolate + NAD+  (cytosol)
   Genes: WP_089904132.1

Genes: WP_089898411.1, WP_089903953.1, WP_089905187.1, WP_089899009.1, WP_089899168.1, WP_089903580.1, WP_089901032.1, WP_089903577.1, WP_089904132.1, WP_089897929.1